One subsystem of AGORA2 Anaerotruncus colihominis ERR2221105, a genome-scale metabolic model of Anaerotruncus colihominis ERR2221105, version 2.01: 8 reactions and 9 genes.

1. 4-amino-5-hydroxymethyl-2-methylpyrimidine synthetase
   5-amino-1-(5-phospho-D-ribosyl)imidazole + H2O -> 4-Amino-5-hydroxymethyl-2-methylpyrimidine + glycolaldehyde + 0.5 O2 + phosphate  (cytosol)
   Genes: ERR2221105.contigs.RAST.CDS.2154

2. hydroxymethylpyrimidine kinase (ATP), EC 2.7.1.49
   4-Amino-5-hydroxymethyl-2-methylpyrimidine + ATP -> 4-Amino-2-methyl-5-phosphomethylpyrimidine + ADP + H+  (cytosol)
   Genes: ERR2221105.contigs.RAST.CDS.3649

3. phosphomethylpyrimidine kinase, EC 2.7.4.7
   4-Amino-2-methyl-5-phosphomethylpyrimidine + ATP -> 2-Methyl-4-amino-5-hydroxymethylpyrimidine diphosphate + ADP  (cytosol)
   Genes: ERR2221105.contigs.RAST.CDS.3649

4. thiamine-phosphate diphosphorylase, EC 2.5.1.3
   2-Methyl-4-amino-5-hydroxymethylpyrimidine diphosphate + 4-Methyl-5-(2-phosphoethyl)-thiazole + H+ -> Diphosphate + Thiamin monophosphate  (cytosol)
   Genes: ERR2221105.contigs.RAST.CDS.3647

5. 4-amino-2-methyl-5-phosphomethylpyrimidine synthetase
   5-amino-1-(5-phospho-D-ribosyl)imidazole + H2O + NAD+ -> 4-Amino-2-methyl-5-phosphomethylpyrimidine + 2 Formate + 3 H+ + NADH  (cytosol)

6. hydroxyethylthiazole kinase, EC 2.7.1.50
   4-Methyl-5-(2-hydroxyethyl)-thiazole + ATP -> 4-Methyl-5-(2-phosphoethyl)-thiazole + ADP + H+  (cytosol)
   Genes: ERR2221105.contigs.RAST.CDS.3646

7. thiazole phosphate synthesis
   ATP + L-cysteine + 1-deoxy-D-xylulose 5-phosphate + L-tyrosine -> 4-Hydroxy-benzyl alcohol + 4-Methyl-5-(2-phosphoethyl)-thiazole + L-alanine + AMP + CO2 + H2O + H+ + Diphosphate  (cytosol)
   Genes: unknown genes and (ERR2221105.contigs.RAST.CDS.536 or ERR2221105.contigs.RAST.CDS.1674 or ERR2221105.contigs.RAST.CDS.4083 or ERR2221105.contigs.RAST.CDS.3458)

8. Thiamin Pyrophosphokinase (Ec 2.7.6.2)
   ATP + Thiamin -> AMP + H+ + Thiamine diphosphate  (cytosol)
   Genes: ERR2221105.contigs.RAST.CDS.2736

Subsystem: Thiamine metabolism